Organism: Pyrenophora teres f. teres 0-1. Proteins placed by automatic annotation (unreviewed entries).

Sub-pathway: CO(2) and NH(3) from urea (urease route)
Step 1 of 1: urease (EC 3.5.1.5). Genes: PTT_17821 (E3S5B9)
  urea + 2 H2O + H(+) = hydrogencarbonate + 2 NH4(+) [RHEA:20557]

Pathway: urea degradation (nitrogen metabolism) in Pyrenophora teres f. teres 0-1.
